One subsystem of EMBL GEMs Acinetobacter rudis DSM 24031, a genome-scale metabolic model of Acinetobacter rudis DSM 24031: 11 reactions and 8 genes.
The model file names no subsystems; reactions are grouped by the subsystem or pathway that their identifiers have in BiGG, VMH, KEGG or MetaCyc, so a group may be only a fragment of its pathway.

reaction | equation | compartment | EC | gene rule | PMID
Murein D,D-carboxypeptidase (murein5p3p) (periplasm) | H2O + Two linked disacharide pentapeptide and tripeptide murein units (uncrosslinked, middle of chain) -> D-Alanine + Two linked disacharide tetrapeptide and tripeptide murein units (uncrosslinked, middle of chain) | periplasm | 3.4.16.4 | WP_016655569.1 or WP_016656883.1 | -
Murein polymerizing transglycosylase | 2 Undecaprenyl-diphospho-N-acetylmuramoyl-(N-acetylglucosamine)-L-ala-D-glu-meso-2,6-diaminopimeloyl-D-ala-D-ala [cytosol] -> 2 H+ [cytosol] + 2 Undecaprenyl diphosphate [cytosol] + Two linked disacharide pentapeptide murein units (uncrosslinked, middle of chain) [periplasm] | several | - | WP_016654822.1 or WP_016656906.1 or WP_016657116.1 or (WP_016654822.1 and WP_016658016.1) or (WP_016656906.1 and WP_016658016.1) | -
Murein crosslinking transpeptidase 1A:(A2pm->D-ala) (periplasm) | Two linked disacharide pentapeptide murein units (uncrosslinked, middle of chain) -> D-Alanine + Two disacharide linked murein units, pentapeptide crosslinked tetrapeptide (A2pm->D-ala) (middle of chain) | periplasm | - | WP_016654806.1 or WP_016654822.1 or WP_016655275.1 or WP_016656906.1 | -
Murein D,D-carboxypeptidase (murein5px4p) (periplasm) | H2O + Two disacharide linked murein units, pentapeptide crosslinked tetrapeptide (A2pm->D-ala) (middle of chain) -> D-Alanine + Two disacharide linked murein units, tetrapeptide corsslinked tetrapeptide (A2pm->D-ala) (middle of chain) | periplasm | 3.4.16.4 | WP_016655569.1 or WP_016656883.1 | -
Murein crosslinking transpeptidase 1B:(A2pm->A2pm) (periplasm) | Two linked disacharide pentapeptide murein units (uncrosslinked, middle of chain) -> D-Alanyl-D-alanine + Two disacharide linked murein units, pentapeptide corsslinked tripeptide (A2pm->A2pm) (middle of chain) | periplasm | - | WP_016654822.1 or WP_016656906.1 | -
Murein L,D-carboxypeptidase (murein5px3p) (periplasm) | H2O + Two disacharide linked murein units, pentapeptide corsslinked tripeptide (A2pm->A2pm) (middle of chain) -> D-Alanyl-D-alanine + Two disacharide linked murein units, tripeptide crosslinked tripeptide (A2pm->A2pm) (middle of chain) | periplasm | 3.4.17.13 | - | -
Murein D,D-carboxypeptidase (murein5p5p) (periplasm) | H2O + Two linked disacharide pentapeptide murein units (uncrosslinked, middle of chain) -> D-Alanine + Two linked disacharide pentapeptide and tetrapeptide murein units (uncrosslinked, middle of chain) | periplasm | 3.4.16.4 | WP_016655569.1 or WP_016656883.1 | -
Murein D,D-carboxypeptidase (murein5p4p) (periplasm) | H2O + Two linked disacharide pentapeptide and tetrapeptide murein units (uncrosslinked, middle of chain) -> D-Alanine + Two linked disacharide tetrapeptide murein units (uncrosslinked, middle of chain) | periplasm | 3.4.16.4 | WP_016655569.1 or WP_016656883.1 | -
Murein polymerizing transglycosylase 2 (three linked units) | Undecaprenyl-diphospho-N-acetylmuramoyl-(N-acetylglucosamine)-L-ala-D-glu-meso-2,6-diaminopimeloyl-D-ala-D-ala [cytosol] + Two linked disacharide pentapeptide murein units (uncrosslinked, middle of chain) [periplasm] -> H+ [cytosol] + Undecaprenyl diphosphate [cytosol] + Three linked disacharide pentapeptide murein units (uncrosslinked, middle of chain) [periplasm] | several | - | WP_016654822.1 or WP_016656906.1 or WP_016657116.1 or (WP_016654822.1 and WP_016658016.1) or (WP_016656906.1 and WP_016658016.1) | -
Murein crosslinking transpeptidase 1A:(A2pm->D-ala) (periplasm) | Three linked disacharide pentapeptide murein units (uncrosslinked, middle of chain) -> 2 D-Alanine + Three disacharide linked murein units (pentapeptide crosslinked tetrapeptide (A2pm->D-ala) tetrapeptide corsslinked tetrapeptide (A2pm->D-ala)) (middle of chain) | periplasm | - | WP_016654806.1 or WP_016654822.1 or WP_016655275.1 or WP_016656906.1 | -
Murein D,D-carboxypeptidase (murein5px4px4p) (periplasm) | H2O + Three disacharide linked murein units (pentapeptide crosslinked tetrapeptide (A2pm->D-ala) tetrapeptide corsslinked tetrapeptide (A2pm->D-ala)) (middle of chain) -> D-Alanine + Three disacharide linked murein units (tetrapeptide crosslinked tetrapeptide (A2pm->D-ala) & tetrapeptide corsslinked tetrapeptide (A2pm->D-ala)) (middle of chain) | periplasm | 3.4.16.4 | WP_016655569.1 or WP_016656883.1 | -

Genes: WP_016654806.1, WP_016654822.1, WP_016655275.1, WP_016656906.1, WP_016655569.1, WP_016656883.1, WP_016657116.1, WP_016658016.1

Subsystem: Murein Biosynthesis